EMBL GEMs Marinomonas ushuaiensis DSM 15871: Methionine Metabolism
Organism: Marinomonas ushuaiensis DSM 15871
15 reactions and 15 genes.
The model file names no subsystems; reactions are grouped by the subsystem or pathway that their identifiers have in BiGG, VMH, KEGG or MetaCyc, so a group may be only a fragment of its pathway.

1. Cystathionine b-lyase, EC 4.4.1.8
   L-Cystathionine + H2O → L-Homocysteine + Ammonium + Pyruvate  (cytosol)
   Genes: WP_036161394.1

2. Adenosylhomocysteinase, EC 3.3.1.1
   S-Adenosyl-L-homocysteine + H2O ⇌ Adenosine + L-Homocysteine  (cytosol)

3. Homocysteine S-methyltransferase, EC 2.1.1.10
   S-Adenosyl-L-methionine + L-Homocysteine → S-Adenosyl-L-homocysteine + H+ + L-Methionine  (cytosol)
   Genes: WP_036162979.1

4. S-adenosylhomocysteine nucleosidase, EC 3.2.2.9
   S-Adenosyl-L-homocysteine + H2O → Adenine + S-Ribosyl-L-homocysteine  (cytosol)
   Genes: WP_036157346.1 or WP_036157986.1

5. S-ribosylhomocysteine cleavage enzyme, EC 4.4.1.21
   S-Ribosyl-L-homocysteine → 4,5-dihydroxy-2,3-pentanedione + L-Homocysteine  (cytosol)
   Genes: WP_036161929.1

6. 4,5-dihydroxy-2,3-pentanedione cyclization (spontaneous)
   4,5-dihydroxy-2,3-pentanedione → H2O + 4-hydroxy-5-methyl-3(2H)-furanone  (cytosol)
   Genes: none (spontaneous)

7. Methionine synthase, EC 2.1.1.13
   5-Methyltetrahydrofolate + L-Homocysteine → H+ + L-Methionine + 5,6,7,8-Tetrahydrofolate  (cytosol)
   Genes: WP_036163758.1

8. Methionine adenosyltransferase, EC 2.5.1.6
   ATP + H2O + L-Methionine → S-Adenosyl-L-methionine + Phosphate + Diphosphate  (cytosol)
   Genes: WP_036157370.1

9. Methionine oxidation (spontaneous)
   Hydrogen peroxide + L-Methionine → H2O + L-Methionine Sulfoxide  (cytosol)
   Genes: none (spontaneous)

10. L-methionine-S-oxide reductase, EC 1.8.4.14
   L-Methionine Sulfoxide + Reduced thioredoxin → H2O + L-Methionine + Oxidized thioredoxin  (cytosol)
   Genes: (WP_036160346.1 and WP_036164100.1) or (WP_036163895.1 and WP_036164100.1)

11. Methionine oxidation 2 (spontaneous)
   Hydrogen peroxide + L-Methionine → H2O + L-methionine-R-sulfoxide  (cytosol)
   Genes: none (spontaneous)

12. L-methionine-R-sulfoxide reductase, EC 1.8.4.14
   L-methionine-R-sulfoxide + Reduced thioredoxin → H2O + L-Methionine + Oxidized thioredoxin  (cytosol)
   Genes: WP_036160009.1 or (WP_036160346.1 and WP_036160452.1) or (WP_036160452.1 and WP_036163895.1)

13. METS, EC 2.1.1.13
   5-Methyltetrahydrofolate + L-Homocysteine → L-Methionine + 5,6,7,8-Tetrahydrofolate  (cytosol)
   Genes: WP_036163758.1

14. Homoserine O trans acetylase, EC 2.3.1.31
   Acetyl-CoA + L-Homoserine ⇌ CoA + O Acetyl L homoserine  (cytosol)
   Genes: WP_036157404.1 and WP_036157407.1

15. O acetylhomoserine  thiol  lyase, EC 2.5.1.49
   Hydrogen sulfide + O Acetyl L homoserine → Acetate + H+ + L-Homocysteine  (cytosol)
   Genes: WP_036159083.1